EMBL GEMs Williamsia muralis NBRC 105860: Alternate Carbon Metabolism
Organism: Williamsia muralis NBRC 105860
98 reactions and 85 genes.
The model file names no subsystems; reactions are grouped by the subsystem or pathway that their identifiers have in BiGG, VMH, KEGG or MetaCyc, so a group may be only a fragment of its pathway.

reaction | equation | compartment | EC | gene rule | PMID
2hh24dd hydratase | H2O + 2-Hydroxyhepta-2-4-dienedioate => 2,4-Dihydroxyhept-2-enedioate | cytosol | - | WP_062794844.1 or WP_062801323.1 | -
2,4-dihydroxyhept-2-ene-1,7-dioic acid aldolase | 2,4-Dihydroxyhept-2-enedioate => Pyruvate + Succinic semialdehyde | cytosol | 4.1.2.52 | WP_062794843.1 | -
Methylisocitrate lyase | Methylisocitrate <=> Pyruvate + Succinate | cytosol | 4.1.3.30 | WP_030165905.1 | -
3-oxoacid CoA-transferase (Succinyl-CoA: 3-methylbutanoate) | Succinyl-CoA + 3-Methylbutanoic acid <=> Succinate + Isovaleryl-CoA | cytosol | - | WP_062794916.1 | -
4-methyl-2-oxopentaoate dehydrogenase (ferredoxin) | 4-Methyl-2-oxopentanoate + CoA + Ferredoxin (oxidized form 4:2) <=> CO2 + H+ + Isovaleryl-CoA + Ferredoxin (reduced form 4:2) | cytosol | - | - | -
3-methyl-2-oxobutanoate dehydrogenase (ferredoxin) | 3-Methyl-2-oxobutanoate + CoA + Ferredoxin (oxidized form 4:2) <=> CO2 + H+ + Isobutyryl-CoA + Ferredoxin (reduced form 4:2) | cytosol | - | - | -
3-methyl-2-oxopentanoate dehydrogenase (ferredoxin) | (S)-3-Methyl-2-oxopentanoate + CoA + Ferredoxin (oxidized form 4:2) <=> CO2 + H+ + 2-Methylbutanoyl-CoA + Ferredoxin (reduced form 4:2) | cytosol | - | - | -
Propanoyl-CoA: succinate CoA-transferase | Propanoyl-CoA + Succinate => Propionate (n-C3:0) + Succinyl-CoA | cytosol | 2.8.3.1 | WP_062794916.1 | -
Methylmalonyl-CoA mutase | Succinyl-CoA => (R)-Methylmalonyl-CoA | cytosol | 5.4.99.2 | WP_084248125.1 or (WP_062798097.1 and WP_062798099.1) | -
Methylmalonyl-CoA epimerase | (R)-Methylmalonyl-CoA <=> (S)-Methylmalonyl-CoA | cytosol | 5.1.99.1 | WP_030163870.1 or WP_062798923.1 | -
3-hydroxycinnamate hydroxylase | 3-hydroxycinnamic acid + H+ + NADH + O2 => 2,3-dihydroxicinnamic acid + H2O + NAD+ | cytosol | 1.14.13.127 | WP_062795008.1 or WP_062800490.1 | -
2,3-dihydroxycinnamate 1,2-dioxygenase | 2,3-dihydroxicinnamic acid + O2 => H+ + 2-hydroxy-6-ketononatrienedioate | cytosol | 1.13.11.16 | WP_062795667.1 | -
2-hydroxy-6-ketononotrienedioate hydrolase | H2O + 2-hydroxy-6-ketononatrienedioate => Fumarate + H+ + 2-Oxopent-4-enoate | cytosol | 3.7.1.14 | WP_062796540.1 | -
2-oxopent-4-enoate hydratase | H2O + 2-Oxopent-4-enoate => 4-Hydroxy-2-oxopentanoate | cytosol | 4.2.1.80 | WP_062794844.1 or WP_062795320.1 | -
4-hydroxy-2-oxopentanoate aldolase | 4-Hydroxy-2-oxopentanoate => Acetaldehyde + Pyruvate | cytosol | 4.1.3.39 | WP_062795322.1 | -
Aldehyde dehydrogenase (acetaldehyde, NAD) | Acetaldehyde + H2O + NAD+ => Acetate + 2 H+ + NADH | cytosol | 1.2.1.5 | WP_023955193.1 or WP_062794935.1 or WP_062798950.1 or WP_062800777.1 | -
Aldehyde dehydrogenase (acetaldehyde, NADP) | Acetaldehyde + H2O + NADP+ => Acetate + 2 H+ + NADPH | cytosol | 1.2.1.5 | WP_023955193.1 | -
3-(3-hydroxy-phenyl)propionate hydroxylase | 3-(3-hydroxy-phenyl)propionate + H+ + NADH + O2 => 3-(2,3-Dihydroxyphenyl)propanoate + H2O + NAD+ | cytosol | 1.14.13.127 | WP_062795008.1 or WP_062800490.1 | -
2,3-dihydroxypheylpropionate 1,2-dioxygenase | 3-(2,3-Dihydroxyphenyl)propanoate + O2 => H+ + 2-Hydroxy-6-oxonona-2,4-diene-1,9-dioate | cytosol | 1.13.11.16 | WP_062795667.1 | -
2-hydroxy-6-ketonona-2,4-dienedioic acid hydrolase | H2O + 2-Hydroxy-6-oxonona-2,4-diene-1,9-dioate => H+ + 2-Oxopent-4-enoate + Succinate | cytosol | 3.7.1.14 | WP_062796540.1 | -
5-dehydro-D-gluconate reductase | 5-Dehydro-D-gluconate + H+ + NADPH <=> D-Gluconate + NADP+ | cytosol | 1.1.1.69 | WP_062795427.1 | -
Gluconokinase | ATP + D-Gluconate => 6-Phospho-D-gluconate + ADP + H+ | cytosol | 2.7.1.12 | WP_062795099.1 | -
N-Acetylneuraminate lyase | N-Acetylneuraminate => N-Acetyl-D-mannosamine + Pyruvate | cytosol | 4.1.3.3 | - | -
N-acetyl-D-mannosamine kinase | N-Acetyl-D-mannosamine + ATP => N-Acetyl-D-mannosamine 6-phosphate + ADP + H+ | cytosol | 2.7.1.60 | - | -
N-acetylmannosamine 6-phosphate epimerase | N-Acetyl-D-mannosamine 6-phosphate <=> N-Acetyl-D-glucosamine 6-phosphate | cytosol | 5.1.3.9 | - | -
N-acetylglucosamine-6-phosphate deacetylase | N-Acetyl-D-glucosamine 6-phosphate + H2O => Acetate + D-Glucosamine 6-phosphate | cytosol | 3.5.1.25 | - | -
Alcohol dehydrogenase (methanol) | Methanol + NAD+ <=> Formaldehyde + H+ + NADH | cytosol | 1.1.1.244 | WP_062799623.1 or WP_062800254.1 | -
Alcohol dehydrogenase (glycerol) | D-Glyceraldehyde + H+ + NADH <=> Glycerol + NAD+ | cytosol | 1.1.1.72 | WP_023957913.1 or WP_062797597.1 or WP_062798952.1 | -
Glycerol kinase | ATP + Glycerol => ADP + Glycerol 3-phosphate + H+ | cytosol | 2.7.1.30 | WP_062800299.1 | -
Glycerol-3-phosphatase | Glycerol 3-phosphate + H2O => Glycerol + Phosphate | cytosol | 3.1.3.21 | WP_062798443.1 | -
Alcohol dehydrogenase (butanol) | NAD+ + Butanol <=> Butanal + H+ + NADH | cytosol | 1.1.1, 1.1.1.- | WP_023957913.1 or WP_062800254.1 | -
Aldehyde dehydrogenase (butanal, NAD) | Butanal + H2O + NAD+ => Butyrate (n-C4:0) + 2 H+ + NADH | cytosol | - | WP_062798950.1 | -
Acetyl-CoA:butyrate-CoA transferase | Acetyl-CoA + Butyrate (n-C4:0) => Acetate + Butanoyl-CoA | cytosol | 2.8.3.8 | - | -
Aldehyde dehydrogenase (phenylacetaldehyde, NAD) | H2O + NAD+ + Phenylacetaldehyde <=> 2 H+ + NADH + Phenylacetic acid | cytosol | 1.2.1.5 | WP_062799341.1 or WP_062800777.1 | -
Aldehyde dehydrogenase (propanal, NADP) | H2O + NADP+ + Propanal => 2 H+ + NADPH + Propionate (n-C3:0) | cytosol | - | WP_023955193.1 | -
L-arabinose isomerase | L-Arabinose <=> L-Ribulose | cytosol | 5.3.1.4 | - | -
L-ribulokinase (L-ribulose) | ATP + L-Ribulose => ADP + H+ + L-Ribulose 5-phosphate | cytosol | 2.7.1.16 | WP_062797311.1 | -
L-ribulose-phosphate 4-epimerase | L-Ribulose 5-phosphate <=> D-Xylulose 5-phosphate | cytosol | 5.1.3.4 | WP_062799913.1 | -
Arginine deiminase | L-Arginine + H2O => L-Citrulline + Ammonium | cytosol | 3.5.3.6 | WP_062800528.1 | -
3,5-cyclic-nucleotide phosphodiesterase | H2O + Cyclic diguanosine monophosphate => H+ + 5-Phosphoguanylyl(3->5)guanosine | cytosol | - | WP_062794706.1 or WP_062799124.1 or WP_062800756.1 or WP_084247989.1 | -
Deoxyribokinase | ATP + Deoxyribose => 2-Deoxy-D-ribose 5-phosphate + ADP + H+ | cytosol | 2.7.1.15 | WP_062799773.1 | -
Deoxyribose-phosphate aldolase | 2-Deoxy-D-ribose 5-phosphate => Acetaldehyde + Glyceraldehyde 3-phosphate | cytosol | 4.1.2.4 | WP_030173474.1 | -
Phosphopentomutase 2 (deoxyribose) | 2-Deoxy-D-ribose 1-phosphate <=> 2-Deoxy-D-ribose 5-phosphate | cytosol | 5.4.2.7 | - | -
Formyl-CoA Transferase | Formyl-CoA + Oxalate <=> Formate + Oxalyl-CoA | cytosol | 2.8.3.16 | WP_062794813.1 or WP_062795687.1 or WP_084248482.1 | -
Fructose-1-phosphate kinase | ATP + D-Fructose 1-phosphate => ADP + D-Fructose 1,6-bisphosphate + H+ | cytosol | 2.7.1.56 | WP_062799312.1 | -
Glucarate dehydratase | D-Glucarate => 5-Dehydro-4-deoxy-D-glucarate + H2O | cytosol | 4.2.1.40 | WP_062800765.1 or WP_062800773.1 | -
5-dehydro-4-deoxyglucarate aldolase | 5-Dehydro-4-deoxy-D-glucarate => 2-Hydroxy-3-oxopropanoate + Pyruvate | cytosol | 4.1.2.20 | - | -
Tartronate semialdehyde reductase | 2-Hydroxy-3-oxopropanoate + H+ + NADH <=> (R)-Glycerate + NAD+ | cytosol | 1.1.1.60 | WP_030165008.1 | -
Glucuronate isomerase (D-glucuronate) | D-Glucuronate <=> D-Fructuronate | cytosol | 5.3.1.12 | - | -
Mannonate oxidoreductase | D-Mannonate + NAD+ <=> D-Fructuronate + H+ + NADH | cytosol | 1.1.1.57 | WP_062799469.1 | -
Hydroxypyruvate reductase (NADH) | H+ + Hydroxypyruvate + NADH => (R)-Glycerate + NAD+ | cytosol | 1.1.1.81 | WP_062796498.1 or WP_084248520.1 | -
Hydroxypyruvate reductase (NADPH) | H+ + Hydroxypyruvate + NADPH => (R)-Glycerate + NADP+ | cytosol | 1.1.1.81 | WP_084248520.1 | -
2-methylcitrate synthase | H2O + Oxaloacetate + Propanoyl-CoA => 2-Methylcitrate + CoA + H+ | cytosol | 2.3.3.5 | - | -
D-mannonate hydrolyase | D-Mannonate => 2-Dehydro-3-deoxy-D-gluconate + H2O | cytosol | 4.2.1.8 | - | -
Ring 1,2-phenylacetyl-CoA epoxidase (NADPH) | H+ + NADPH + O2 + Phenylacetyl-CoA => H2O + NADP+ + Ring 1,2-epoxyphenylacetyl-CoA | cytosol | - | - | -
Ring 1,2-epoxyphenylacetyl-CoA isomerase (oxepin-CoA forming) | Ring 1,2-epoxyphenylacetyl-CoA <=> 2-oxepin-2(3H)-ylideneacetyl-CoA | cytosol | - | WP_062795504.1 | -
Oxepin-CoA hydrolase/ 3-oxo-5,6-dehydrosuberyl-CoA semialdehyde dehydrogenase (NADP+) | 2-oxepin-2(3H)-ylideneacetyl-CoA + 2 H2O + NADP+ => 3-oxo-5,6-dehydrosuberyl-CoA + 2 H+ + NADPH | cytosol | - | WP_062800422.1 | -
3-oxo-5,6-dehydrosuberyl-CoA thiolase | 3-oxo-5,6-dehydrosuberyl-CoA + CoA => 2,3-dehydroadipyl-CoA + Acetyl-CoA | cytosol | 2.3.1.223 | WP_062795423.1 and WP_062795504.1 | -
2,3-dehydroadipyl-CoA hydratase | 2,3-dehydroadipyl-CoA + H2O <=> (3S)-3-Hydroxyadipyl-CoA | cytosol | 4.2.1.17 | WP_023961206.1 or WP_062794959.1 | -
3-hydroxyadipyl-CoA dehydrogenase (NAD+) | (3S)-3-Hydroxyadipyl-CoA + NAD+ <=> H+ + NADH + 3-Oxoadipyl-CoA | cytosol | 1.1.1.35 | - | -
Phosphoglycolate phosphatase | 2-Phosphoglycolate + H2O => Glycolate + Phosphate | cytosol | 3.1.3.18 | WP_084247971.1 or WP_084248423.1 | -
Glycolate oxidase | Glycolate + Ubiquinone-8 => Glyoxylate + Ubiquinol-8 | cytosol | - | WP_062799035.1 | -
Glycolate oxidase | Glycolate + Menaquinone 8 => Glyoxylate + Menaquinol 8 | cytosol | - | WP_062799035.1 | -
Glycolate oxidase | 2-Demethylmenaquinone 8 + Glycolate => 2-Demethylmenaquinol 8 + Glyoxylate | cytosol | - | WP_062799035.1 | -
Phosphomannomutase | D-Mannose 1-phosphate <=> D-Mannose 6-phosphate | cytosol | 5.4.2.8 | WP_062799988.1 or WP_062800089.1 or WP_062800865.1 | -
Mannose-6-phosphate isomerase | D-Mannose 6-phosphate <=> D-Fructose 6-phosphate | cytosol | 5.3.1.8 | WP_062800827.1 or WP_084248031.1 | -
D-fructose 6-phosphate phosphatase | D-Fructose 6-phosphate + H2O => D-Fructose + Phosphate | cytosol | - | WP_062798443.1 | -
Hexokinase (D-fructose:ATP) | ATP + D-Fructose => ADP + D-Fructose 6-phosphate + H+ | cytosol | 2.7.1.4 | WP_062795474.1 | -
Mannose 6-phosphate phosphatase | H2O + D-Mannose 6-phosphate => D-Mannose + Phosphate | cytosol | - | WP_062798443.1 or WP_062798488.1 | -
Hexokinase (D-mannose:ATP) | ATP + D-Mannose => ADP + H+ + D-Mannose 6-phosphate | cytosol | 2.7.1.7 | - | -
L-rhamnose isomerase | L-Rhamnose <=> L-Rhamnulose | cytosol | 5.3.1.14 | WP_062798840.1 | -
Rhamnulokinase | ATP + L-Rhamnulose => ADP + H+ + L-Rhamnulose 1-phosphate | cytosol | 2.7.1.5 | WP_062798844.1 | -
Rhamnulose-1-phosphate aldolase | L-Rhamnulose 1-phosphate <=> Dihydroxyacetone phosphate + L-Lactaldehyde | cytosol | 4.1.2.19 | - | -
Lactaldehyde dehydrogenase | H2O + L-Lactaldehyde + NAD+ => 2 H+ + L-Lactate + NADH | cytosol | 1.2.1.22 | WP_023955193.1 or WP_062794935.1 or WP_062798950.1 or WP_062798952.1 | -
Lacaldehyde reductase (S-propane-1,2-diol forming) | H+ + L-Lactaldehyde + NADH <=> (S)-Propane-1,2-diol + NAD+ | cytosol | 1.1.1.77 | WP_062795618.1 | -
Taurine dioxygenase | 2-Oxoglutarate + O2 + Taurine => Aminoacetaldehyde + CO2 + H+ + Sulfite + Succinate | cytosol | 1.14.11.17 | WP_062795159.1 or WP_062800064.1 | -
UDPglucose 4-epimerase | UDPglucose <=> UDPgalactose | cytosol | 5.1.3.2 | WP_023961333.1 or WP_062795143.1 or WP_062796662.1 or WP_062797905.1 or WP_062798325.1 or WP_062799399.1 | -
Xylose isomerase | D-Xylose <=> D-Xylulose | cytosol | 5.3.1.5 | - | -
Xylulokinase | ATP + D-Xylulose => ADP + H+ + D-Xylulose 5-phosphate | cytosol | 2.7.1.17 | WP_062799463.1 | -
Amylomaltase (maltotriose) | Maltose + Maltotriose => D-Glucose + Maltotetraose | cytosol | 2.4.1.25 | WP_062798615.1 | -
Amylomaltase (maltotetraose) | Maltose + Maltotetraose => D-Glucose + Maltopentaose | cytosol | 2.4.1.25 | WP_062798615.1 | -
Amylomaltase (maltopentaose) | Maltose + Maltopentaose => D-Glucose + Maltohexaose | cytosol | 2.4.1.25 | WP_062798615.1 | -
Amylomaltase (maltohexaose) | Maltose + Maltohexaose => D-Glucose + Maltoheptaose | cytosol | 2.4.1.25 | WP_062798615.1 | -
Maltodextrin phosphorylase (maltopentaose) | Maltopentaose + Phosphate <=> D-Glucose 1-phosphate + Maltotetraose | cytosol | 2.4.1.1 | - | -
Phosphoglucomutase | D-Glucose 1-phosphate <=> D-Glucose 6-phosphate | cytosol | 5.4.2.5 | WP_062798737.1 or WP_062799621.1 or WP_062799823.1 | -
Alpha,alpha-trehalose-phosphate synthase (UDP-forming) | D-Glucose 6-phosphate + UDPglucose => H+ + Alpha,alpha'-Trehalose 6-phosphate + UDP | cytosol | 2.4.1.15 | WP_062795272.1 | -
Trehalose-phosphatase | H2O + Alpha,alpha'-Trehalose 6-phosphate => Phosphate + Trehalose | cytosol | 3.1.3.12 | WP_031332067.1 | -
Maltose trehalose isomerase | Trehalose <=> Maltose | cytosol | 5.4.99.16 | WP_062799326.1 or WP_062799795.1 | -
Maltooligosyltrehalose synthase (maltotetraose) | Maltotetraose => Maltosyltrehalose | cytosol | - | - | -
Maltooligosyltrehalose trehalohydrolase (maltosyltrehalose) | H2O + Maltosyltrehalose => Maltose + Trehalose | cytosol | - | - | -
Maltooligosyltrehalose synthase (maltopentaose) | Maltopentaose => Maltotriosyltrehalose | cytosol | - | - | -
Maltooligosyltrehalose trehalohydrolase (maltotriosyltrehalose) | H2O + Maltotriosyltrehalose => Maltotriose + Trehalose | cytosol | - | - | -
Gamma-glutamyl-gamma aminobutyric acid dehydrogenase | Gamma-glutamyl-gamma-butyraldehyde + H2O + NADP+ <=> Gamma-glutamyl-gamma aminobutyric acid + 2 H+ + NADPH | cytosol | 1.2.1.- | WP_062794935.1 | -
Gamma-glutamyl-gamma-aminobutyric acid hydrolase | Gamma-glutamyl-gamma aminobutyric acid + H2O => 4-Aminobutanoate + L-Glutamate | cytosol | 3.5.1.94 | - | -
Gamma glutamyl putrescine synthase | ATP + L-Glutamate + Putrescine => ADP + Gamma-glutamyl-putrescine + H+ + Phosphate | cytosol | 6.3.1.11 | - | -
Gamma glutamyl putrescine oxidase | Gamma-glutamyl-putrescine + H2O + O2 => Gamma-glutamyl-gamma-butyraldehyde + Hydrogen peroxide + Ammonium | cytosol | - | WP_062800070.1 | -
Ribose 5-phosphate phosphatase | H2O + Alpha-D-Ribose 5-phosphate => Phosphate + D-Ribose | cytosol | - | WP_062798443.1 | -
Ribokinase | ATP + D-Ribose => ADP + H+ + Alpha-D-Ribose 5-phosphate | cytosol | 2.7.1.15 | WP_062799773.1 | -